Exopolysaccharide biosynthesis - Pseudomonas savastanoi pv. phaseolicola 1448A
KEGG pathway psp00543
Organism: Pseudomonas savastanoi pv. phaseolicola 1448A (Prokaryotes > Bacteria > other Gammaproteobacteria > Pseudomonas)
Projected from a reference pathway through KEGG orthologs, so not all of it need apply to this organism.
Class: Metabolism > Glycan biosynthesis and metabolism

Genes:
  PSPPH_3150: capsular polysaccharide biosynthesis protein [K03606; EC 2.7.8.31]
  PSPPH_1117: alginate biosynthesis protein Alg8 [K19290; EC 2.4.1.33]
  PSPPH_1116: alginate biosynthesis protein Alg44 [K19291; EC 2.4.1.33]
  algI (PSPPH_1110): alginate biosynthesis protein AlgI [K19294]
  algJ (PSPPH_1109): alginate biosynthesis protein AlgJ [K19295]
  algF (PSPPH_1108): alginate biosynthesis protein AlgF [K19296]
  algX (PSPPH_1112): alginate biosynthesis protein AlgX [K19293]
  PSPPH_3222: capsular polysaccharide biosynthesis protein [K20997]
  PSPPH_3226: glycosyl transferase, group 1 family protein [K20999]
  PSPPH_3228: glycosyl transferase, group 1 family protein [K21001]
  PSPPH_3229: glycosyl transferase, group 1 family protein [K21002]
  PSPPH_0344: serine O-acetyltransferase, putative [K00640; EC 2.3.1.30]
  cysE1 (PSPPH_1307): serine O-acetyltransferase [K00640; EC 2.3.1.30]
  cysE2 (PSPPH_1714): serine acetyltransferase [K00640; EC 2.3.1.30]
